Lysine biosynthesis in Gloeocapsopsis dulcis
Subsystem of G._dulcis_model (Drrachelmoore/Gloeocapsopsis_dulcis-GEM), a genome-scale metabolic model of Gloeocapsopsis dulcis. It holds 10 reactions.
The model file names no subsystems; reactions are grouped by the subsystem or pathway that their identifiers have in BiGG, VMH, KEGG or MetaCyc, so a group may be only a fragment of its pathway.

reaction | equation | compartment | EC | gene rule | PMID
LL-2,6-Diaminoheptanedioate 2-epimerase | LL-2,6-Diaminopimelate ⇌ meso-2,6-Diaminopimelate | cytosol | 5.1.1.7 | - | -
UDP-N-acetylmuramoyl-L-alanyl-D-glutamate:(L)-meso-2,6-diaminoheptanedioate gamma-ligase (ADP-forming) | ATP + meso-2,6-Diaminopimelate + UDP-N-acetylmuramoyl-L-alanyl-D-glutamate → ADP + Phosphate + H+ + UDP-N-acetylmuramoyl-L-alanyl-D-gamma-glutamyl-meso-2-6-diaminopimelate | cytosol | 6.3.2.13 | - | -
UDP-N-acetylmuramoyl-L-alanyl-D-glutamyl-meso-2,6-diaminoheptanedioate:D-alanyl-D-alanine ligase(ADP-forming) | ATP + Ala-Ala + UDP-N-acetylmuramoyl-L-alanyl-D-gamma-glutamyl-meso-2-6-diaminopimelate → ADP + Phosphate + H+ + UDP-N-acetylmuramoyl-L-alanyl-D-glutamyl-6-carboxy-L-lysyl-D-alanyl- D-alanine | cytosol | 6.3.2.10, 6.3.2.15 | - | -
meso-2,6-diaminoheptanedioate carboxy-lyase (L-lysine-forming) | H+ + meso-2,6-Diaminopimelate → CO2 + L-Lysine | cytosol | 4.1.1.20 | - | -
LL-2,6-diaminoheptanedioate:2-oxoglutarate aminotransferase | 2-Oxoglutarate + LL-2,6-Diaminopimelate → H2O + L-Glutamate + H+ + tetrahydrodipicolinate | cytosol | 2.6.1.83 | - | -
2,3,4,5-Tetrahydrodipicolinate:NADP+ oxidoreductase | NADP + tetrahydrodipicolinate ⇌ NADPH + H+ + Dihydrodipicolinate | cytosol | 1.3.1.26 | - | -
2,3,4,5-tetrahydrodipicolinate:NADP+ 4-oxidoreductase | H2O + NADP + tetrahydrodipicolinate ⇌ NADPH + H+ + (2S,4S)-4-Hydroxy-2,3,4,5-tetrahydrodipicolinate | cytosol | - | - | -
2,3,4,5-tetrahydrodipicolinate:NAD+ 4-oxidoreductase | H2O + NAD + tetrahydrodipicolinate ⇌ NADH + H+ + (2S,4S)-4-Hydroxy-2,3,4,5-tetrahydrodipicolinate | cytosol | 1.17.1.8 | - | -
L-aspartate-4-semialdehyde hydro-lyase [adding pyruvate and cyclizing; (2S,4S)-4-hydroxy-2,3,4,5-tetrahydrodipicolinate-forming] | Pyruvate + L-Aspartate4-semialdehyde ⇌ H2O + H+ + (2S,4S)-4-Hydroxy-2,3,4,5-tetrahydrodipicolinate | cytosol | 4.3.3.7 | - | -
rxn03012 | L-2-Amino-6-oxopimelate → H2O + H+ + tetrahydrodipicolinate | cytosol | 3.5.99.- | - | -